A KEGG organism pathway
Organism: Vibrio gigantis (Prokaryotes > Bacteria > other Gammaproteobacteria > Vibrio)
Derived from the reference map by orthology, which does not show that the pathway is active here.
Only part of this genome's gene assignments is listed here.

[Reaction sequence 1]
(1) Pyruvate + Thiamin diphosphate => 2-(alpha-Hydroxyethyl)thiamine diphosphate. Pyruvate + Thiamin diphosphate <=> 2-(alpha-Hydroxyethyl)thiamine diphosphate + CO2 (R00014, EC 1.2.4.1). Catalysed by pyruvate dehydrogenase E1 component: aceE (MID13_12810).
(2) 2-(alpha-Hydroxyethyl)thiamine diphosphate + Enzyme N6-(lipoyl)lysine <=> [Dihydrolipoyllysine-residue acetyltransferase] S-acetyldihydrolipoyllysine + Thiamin diphosphate (R03270, EC 1.2.4.1). Catalysed by pyruvate dehydrogenase E1 component: aceE.
(3) [Dihydrolipoyllysine-residue acetyltransferase] S-acetyldihydrolipoyllysine => Acetyl-CoA + Enzyme N6-(dihydrolipoyl)lysine. Acetyl-CoA + Enzyme N6-(dihydrolipoyl)lysine <=> CoA + [Dihydrolipoyllysine-residue acetyltransferase] S-acetyldihydrolipoyllysine (R02569, EC 2.3.1.12). Catalysed by pyruvate dehydrogenase E2 component (dihydrolipoyllysine-residue acetyltransferase): aceF (MID13_12805).
- Alternative to steps 1-3: Pyruvate => Acetyl-CoA. Pyruvate + CoA + NAD+ <=> Acetyl-CoA + CO2 + NADH + H+ (R00209, EC 1.2.1.104). Catalysed by pyruvate dehydrogenase E1 component: aceE; dihydrolipoyl dehydrogenase: lpdA (MID13_12800), MID13_14285; pyruvate dehydrogenase E2 component (dihydrolipoyllysine-residue acetyltransferase): aceF.
(4) Enzyme N6-(dihydrolipoyl)lysine <=> Enzyme N6-(lipoyl)lysine. Enzyme N6-(dihydrolipoyl)lysine + NAD+ <=> Enzyme N6-(lipoyl)lysine + NADH + H+ (R07618, EC 1.8.1.4). Catalysed by dihydrolipoyl dehydrogenase: lpdA, MID13_14285.

[Reaction sequence 2]
(1) Octanoyl-[acp] => [Lipoyl-carrier protein E2]-N6-octanoyl-L-lysine. Octanoyl-[acp] + Lipoyl-carrier protein E2 <=> [Lipoyl-carrier protein E2]-N6-octanoyl-L-lysine + Acyl-carrier protein (R12427, EC 2.3.1.181). Catalysed by lipoyl(octanoyl) transferase: lipB (MID13_03475).
(2) [Lipoyl-carrier protein E2]-N6-octanoyl-L-lysine => Enzyme N6-(dihydrolipoyl)lysine. [Lipoyl-carrier protein E2]-N6-octanoyl-L-lysine + [Fe-S] cluster scaffold protein carrying a [4Fe-4S]2+ cluster + 2 S-Adenosyl-L-methionine + 2 Reduced [2Fe-2S] ferredoxin + 8 H+ <=> Enzyme N6-(dihydrolipoyl)lysine + [Fe-S] cluster scaffold protein + 2 Hydrogen sulfide + 4 Fe2+ + 2 L-Methionine + 2 5'-Deoxyadenosine + 2 Oxidized [2Fe-2S] ferredoxin (R12423, EC 2.8.1.8). Catalysed by lipoyl synthase: lipA (MID13_03470).
(3) From the substrate of step 1: Octanoyl-[acp] => [Glycine cleavage system H]-N6-octanoyl-L-lysine. Octanoyl-[acp] + Glycine cleavage system H <=> [Glycine cleavage system H]-N6-octanoyl-L-lysine + Acyl-carrier protein (R12428, EC 2.3.1.181). Catalysed by lipoyl(octanoyl) transferase: lipB.
(4) [Glycine cleavage system H]-N6-octanoyl-L-lysine => Dihydrolipoylprotein. [Glycine cleavage system H]-N6-octanoyl-L-lysine + [Fe-S] cluster scaffold protein carrying a [4Fe-4S]2+ cluster + 2 S-Adenosyl-L-methionine + 2 Reduced [2Fe-2S] ferredoxin + 8 H+ <=> Dihydrolipoylprotein + [Fe-S] cluster scaffold protein + 2 Hydrogen sulfide + 4 Fe2+ + 2 L-Methionine + 2 5'-Deoxyadenosine + 2 Oxidized [2Fe-2S] ferredoxin (R12424, EC 2.8.1.8). Catalysed by lipoyl synthase: lipA.

[Reaction sequence 3]
(1) Glycine + Lipoylprotein <=> [Protein]-S8-aminomethyldihydrolipoyllysine + CO2 (R03425, EC 1.4.4.2). Catalysed by glycine cleavage system P protein (glycine dehydrogenase): gcvP (MID13_19120).
(2) [Protein]-S8-aminomethyldihydrolipoyllysine + Tetrahydrofolate <=> Dihydrolipoylprotein + 5,10-Methylenetetrahydrofolate + Ammonia (R04125, EC 2.1.2.10). Catalysed by glycine cleavage system T protein (aminomethyltransferase): gcvT (MID13_19140).
(3) Dihydrolipoylprotein <=> Lipoylprotein. Dihydrolipoylprotein + NAD+ <=> Lipoylprotein + NADH + H+ (R03815, EC 1.8.1.4). Catalysed by dihydrolipoyl dehydrogenase: lpdA, MID13_14285.
(4) From the substrate of step 2: Glycine + Tetrahydrofolate => Ammonia + 5,10-Methylenetetrahydrofolate. Glycine + Tetrahydrofolate + NAD+ <=> 5,10-Methylenetetrahydrofolate + Ammonia + CO2 + NADH + H+ (R01221, EC 1.4.1.27). Catalysed by glycine cleavage system P protein (glycine dehydrogenase): gcvP; dihydrolipoyl dehydrogenase: lpdA, MID13_14285; glycine cleavage system T protein (aminomethyltransferase): gcvT; glycine cleavage system H protein: gcvH (MID13_19125).

[Further reactions]
- 2-Oxoglutarate + Thiamin diphosphate => 3-Carboxy-1-hydroxypropyl-ThPP. 2-Oxoglutarate + Thiamin diphosphate <=> 3-Carboxy-1-hydroxypropyl-ThPP + CO2 (R00621, EC 1.2.4.2). Catalysed by 2-oxoglutarate dehydrogenase E1 component: sucA (MID13_11270).
- 3-Carboxy-1-hydroxypropyl-ThPP + Enzyme N6-(lipoyl)lysine <=> [Dihydrolipoyllysine-residue succinyltransferase] S-succinyldihydrolipoyllysine + Thiamin diphosphate (R03316, EC 1.2.4.2). Catalysed by 2-oxoglutarate dehydrogenase E1 component: sucA.
- [Dihydrolipoyllysine-residue succinyltransferase] S-glutaryldihydrolipoyllysine => Enzyme N6-(dihydrolipoyl)lysine + Glutaryl-CoA. Glutaryl-CoA + Enzyme N6-(dihydrolipoyl)lysine <=> CoA + [Dihydrolipoyllysine-residue succinyltransferase] S-glutaryldihydrolipoyllysine (R02571, EC 2.3.1.61). Catalysed by 2-oxoglutarate dehydrogenase E2 component (dihydrolipoamide succinyltransferase): odhB (MID13_11265).
- [Dihydrolipoyllysine-residue succinyltransferase] S-succinyldihydrolipoyllysine => Succinyl-CoA + Enzyme N6-(dihydrolipoyl)lysine. Succinyl-CoA + Enzyme N6-(dihydrolipoyl)lysine <=> CoA + [Dihydrolipoyllysine-residue succinyltransferase] S-succinyldihydrolipoyllysine (R02570, EC 2.3.1.61). Catalysed by 2-oxoglutarate dehydrogenase E2 component (dihydrolipoamide succinyltransferase): odhB.

Name of this pathway: Lipoic acid metabolism - Vibrio gigantis
KEGG pathway vgi00785
Class: Metabolism > Metabolism of cofactors and vitamins

[Modules complete in this genome]
- Glycine cleavage system (M00621)
- Pyruvate oxidation, pyruvate => acetyl-CoA (M00307)
- Lipoic acid biosynthesis, plants and bacteria, octanoyl-ACP => dihydrolipoyl-E2/H (M00881)
